Tricarboxylic acid cycle in Martinezella multihospitum

Class: Carbohydrate metabolism. Proteins placed by automatic annotation (unreviewed entries).

Sub-pathway: isocitrate from oxaloacetate
Step 1 of 2: citrate synthase (unknown stereospecificity) (EC 2.3.3.16); citrate (Si)-synthase (EC 2.3.3.1). Genes: GA0061103_5674 (A0A1C3WL22), GA0061103_5831 (A0A1C3WMX7)
  oxaloacetate + acetyl-CoA + H2O = citrate + CoA + H(+) [RHEA:16845]
Step 2 of 2: aconitate hydratase (EC 4.2.1.3). Genes: GA0061103_1517 (A0A1C3U4U0)
  citrate = D-threo-isocitrate [RHEA:10336]
Step 2 of 2: aconitate hydratase (EC 4.2.1.3); 2-methylisocitrate dehydratase (EC 4.2.1.99). Genes: GA0061103_6791 (A0A1C3X1G3)
  citrate = D-threo-isocitrate [RHEA:10336]
  (2S,3R)-3-hydroxybutane-1,2,3-tricarboxylate = 2-methyl-cis-aconitate + H2O [RHEA:17941]

Sub-pathway: succinate from succinyl-CoA (ligase route)
Step 1 of 1: succinate--CoA ligase (ADP-forming) (EC 6.2.1.5); succinate--CoA ligase (GDP-forming) (EC 6.2.1.4). Genes: sucD (GA0061103_6847, A0A1C3X1P3)
  succinate + ATP + CoA = succinyl-CoA + ADP + phosphate [RHEA:17661]
  GTP + succinate + CoA = succinyl-CoA + GDP + phosphate [RHEA:22120]
Step 1 of 1: succinate--CoA ligase (ADP-forming) (EC 6.2.1.5); succinate--CoA ligase (GDP-forming) (EC 6.2.1.4); malate--CoA ligase (EC 6.2.1.9). Genes: sucC (GA0061103_6845, A0A1C3X186)
  succinate + ATP + CoA = succinyl-CoA + ADP + phosphate [RHEA:17661]
  GTP + succinate + CoA = succinyl-CoA + GDP + phosphate [RHEA:22120]
  (S)-malate + ATP + CoA = (S)-malyl-CoA + ADP + phosphate [RHEA:26193]

Sub-pathway: fumarate from succinate (eukaryal route)
Step 1 of 1: succinate dehydrogenase (EC 1.3.5.1). Genes: GA0061103_6841 (A0A1C3X171), GA0061103_6840 (A0A1C3X190)
  a quinone + succinate = fumarate + a quinol [RHEA:40523]

Sub-pathway: (S)-malate from fumarate
Step 1 of 1: fumarate hydratase (EC 4.2.1.2). Genes: fumC (GA0061103_6266, A0A1C3WTM5)
  (S)-malate = fumarate + H2O [RHEA:12460]

Not placed at a step:
Other members. Genes: GA0061103_6839 (A0A1C3X159)
